# Coenzyme metabolism > biotin biosynthesis > 7-keto-8-aminopelargonic acid (KAPA) synthase

Organism: Panicum hallii
Source: MapMan bin assignment (PLAZA 5.0)

Genes assigned to this bin (1):
- Pahal.9G385500

Identifier: 7.6.1
Parent bin: Coenzyme metabolism > biotin biosynthesis
